Organism: Thermoanaerobacter pseudethanolicus ATCC 33223. Proteins placed by automatic annotation (unreviewed entries).

Sub-pathway: 2-amino-4-hydroxy-6-hydroxymethyl-7,8-dihydropteridine diphosphate from 7,8-dihydroneopterin triphosphate
Step 4 of 4: 2-amino-4-hydroxy-6-hydroxymethyldihydropteridine diphosphokinase (EC 2.7.6.3). Genes: Teth39_0321 (B0KCE7)
  6-hydroxymethyl-7,8-dihydropterin + ATP = (7,8-dihydropterin-6-yl)methyl diphosphate + AMP + H(+) [RHEA:11412]

Sub-pathway: 7,8-dihydrofolate from 2-amino-4-hydroxy-6-hydroxymethyl-7,8-dihydropteridine diphosphate and 4-aminobenzoate
Step 1 of 2: dihydropteroate synthase (EC 2.5.1.15). Genes: Teth39_0320 (B0KCE6)
  (7,8-dihydropterin-6-yl)methyl diphosphate + 4-aminobenzoate = 7,8-dihydropteroate + diphosphate [RHEA:19949]

Pathway: tetrahydrofolate biosynthesis (cofactor biosynthesis) in Thermoanaerobacter pseudethanolicus ATCC 33223.
